violaxanthin, antheraxanthin and zeaxanthin interconversion

Organism: Calotropis gigantea
Source: CgiganteaCyc enzyme list, placed on PMN pathways by enzyme name (computationally predicted pathway/genome database)

Steps:
1. H+ + antheraxanthin + L-ascorbate => zeaxanthin + dehydroascorbate + H2O (EC 1.10.99.3; RXN-7985)
   enzyme: violaxanthin de-epoxidase, encoded by CAL_G011115
   follows step 2
2. zeaxanthin + 2 reduced ferredoxin [iron-sulfur] cluster + 2 H+ + dioxygen => antheraxanthin + 2 oxidized ferredoxin [iron-sulfur] cluster + H2O (EC 1.14.13.90; RXN-7978)
   enzyme: zeaxanthin epoxidase, encoded by CAL_G001425, CAL_G018529
3. H+ + violaxanthin + L-ascorbate => antheraxanthin + dehydroascorbate + H2O (EC 1.10.99.3; RXN-7984)
   enzyme: violaxanthin de-epoxidase, encoded by CAL_G011115
   follows step 4
4. antheraxanthin + 2 reduced ferredoxin [iron-sulfur] cluster + 2 H+ + dioxygen => violaxanthin + 2 oxidized ferredoxin [iron-sulfur] cluster + H2O (EC 1.14.13.90; RXN-7979)
   enzyme: antheraxanthin epoxidase, encoded by CAL_G001425, CAL_G018529
   follows step 2

Genes (3): CAL_G011115, CAL_G001425, CAL_G018529

Identifier: PWY-5945
Synonyms: xanthophyll cycle; VAZ cycle; violaxanthin, antheraxanthin and zeaxanthin cycle
Pathway class: C40 Carotenoid Biosynthesis; Metabolite Interconversion
Part of: superpathway of carotenoid biosynthesis in plants
Evidence in the reference record: computational, experimental
References: PMID 12237386

Summary (from the reference record of this pathway):
General information: Carotenoids with cyclic ends are integral constituents of plants, algae and cyanobacteria photosynthetic reaction centers. Animals, including humans, cannot synthesize carotenoids, although they are an essential source of retinoids and vitamin A. These isoprenoids pigments are lipid-soluble and are involved in a variety of functions including: protection against photooxidative stress through energy-dissipation of excess light absorbed by the antenna pigments; light-harvest for photosynthesis; the prominent lutein, as well as zeaxanthin, are involved in the reduction of cataract and macular degeneration; others are exploited as coloring agents in flowers and fruits to attract pollinators (and in industry as food colorant) and agents of seed dispersal; finally they are precursors for the plant growth hormone abscisic acid and vitamin A (for a succinct review of the applications of carotenoids, see [PMID 15012246]). Carotenoids are C40 isoprenoids which consist of eight isoprene units and can be divided in two major groups: carotene and xanthophylls. Carotenes are linear or cyclized hydrocarbons such as lycopene, α-carotene and β-carotene. Xanthophylls are oxygenated derivatives (epoxy, keto or hydroxyl groups) of carotenes; for example: lutein, zeaxanthin. The carotenoid composition varies from species to species; the concentration and composition of xanthophylls are affected by light intensity and the accumulation of specific carotenoids in fruit and flower chromoplasts is a highly, developmentally regulated process [PMID 12232210, 8485401]. Important carotenoids variations are observed during fruit ripening (for review, see [PMID 10205893]). Higher plant chloroplasts typically accumulate lutein, β-carotene, violaxanthin and neoxanthin in the thylakoid membrane-bound photosystems [PMID 1885603]. β-Carotene is generally found in the reaction center where it plays a critical photoprotective role by quenching triplet chlorophyll and singlet oxygen, and can undergo rapid degradation during photooxidation. Adjacent to the reaction centers, in the core complex proteins, β-carotene and lutein can be found [PMID 1885603, 8444169]. Finally, the surrounding antenna complexes contain xanthophylls (lutein, violaxanthin and neoxanthin) [PMID 1885603, 8444169]. In the chromoplasts of ripening fruits and flower petals, and in the chloroplasts of senescing leaves, the carotenoids are found in membranes or in oil bodies or other structures within the stroma. This pathway: The epoxidation reaction of the xanthophyll cycle consists of the conversion of zeaxanthin to antheraxanthin and violaxanthin and is carried out by the zeaxanthin epoxidase. The isolated cDNA for this enzyme from tobacco was used to identify potential epoxidases of other plants. It has been demonstrated that in Arabidopsis plants defective in osmotic stress-regulated gene induction the LOS6/ABA1 gene encodes a zeaxanthin epoxidase that functions in ABA biosynthesis [PMID 11779861].
